3,8-divinyl-chlorophyllide a biosynthesis I (aerobic, light-dependent)

Organism: Setaria italica
Source: SetariaCyc table of 20230103 (computationally predicted pathway/genome database)

Reactions in order:
1. uroporphyrinogen-III + 4 H+ => coproporphyrinogen III + 4 CO2 (EC 4.1.1.37; UROGENDECARBOX-RXN)
   enzyme: uroporphyrinogen decarboxylase, encoded by Seita.5G231400, Seita.9G411900
2. coproporphyrinogen III + dioxygen + 2 H+ => protoporphyrinogen IX + 2 CO2 + 2 H2O (EC 1.3.3.3; RXN0-1461)
   enzyme: coproporphyrinogen III oxidase, encoded by Seita.6G024800, Seita.7G232700
3. protoporphyrinogen IX + 3 dioxygen => protoporphyrin IX + 3 hydrogen peroxide (EC 1.3.3.4; PROTOPORGENOXI-RXN)
   enzyme: protoporphyrinogen oxidase, encoded by Seita.5G033900, Seita.7G147400, Seita.2G398500
4. ATP + protoporphyrin IX + Mg2+ + H2O => 3 H+ + Mg-protoporphyrin + phosphate + ADP (EC 6.6.1.1; RXN1F-20)
   enzyme: magnesium chelatase, encoded by Seita.9G041600, Seita.1G225800, Seita.7G217800, Seita.7G290300
5. S-adenosyl-L-methionine + Mg-protoporphyrin => S-adenosyl-L-homocysteine + magnesium-protoporphyrin IX 13-monomethyl ester (EC 2.1.1.11; RXN-MG-PROTOPORPHYRIN-METHYLESTER-SYN)
   enzyme: S-adenosyl-L-methionine:Mg-protoporphyrin IX methyltransferase, encoded by Seita.4G022100, Seita.2G252100
6. magnesium-protoporphyrin IX 13-monomethyl ester + dioxygen + NADPH + H+ => 131-hydroxy-magnesium-protoporphyrin IX 13-monomethyl ester + NADP+ + H2O (EC 1.14.13.81; RXN-5282)
   enzyme: magnesium-protoporphyrin-IX 13-monomethyl ester,NADPH:oxygen monooxygenase, encoded by Seita.5G040100, Seita.9G415900
7. 131-hydroxy-magnesium-protoporphyrin IX 13-monomethyl ester + NADPH + H+ + dioxygen => 131-oxo-magnesium-protoporphyrin IX 13-monomethyl ester + NADP+ + 2 H2O (EC 1.14.13.81; RXN-5283)
   enzyme: 131-hydroxy-magnesium-protoporphyrin IX 13-monomethyl ester 13-dehydrogenase, encoded by Seita.5G040100, Seita.9G415900
8. 131-oxo-magnesium-protoporphyrin IX 13-monomethyl ester + dioxygen + NADPH => 3,8-divinyl protochlorophyllide a + NADP+ + 2 H2O (EC 1.14.13.81; RXN-5284)
   enzyme: 131-oxo-magnesium-protoporphyrin IX 13-monomethyl ester dehydrogenase, encoded by Seita.5G040100, Seita.9G415900
9. 3,8-divinyl protochlorophyllide a + NADPH + H+ + hν => NADP+ + 3,8-divinyl chlorophyllide a (EC 1.3.1.33; RXN-5285)
   no enzyme is linked to this step in the database

Genes (15): Seita.5G231400, Seita.9G411900, Seita.6G024800, Seita.7G232700, Seita.5G033900, Seita.7G147400, Seita.2G398500, Seita.9G041600, Seita.1G225800, Seita.7G217800, Seita.7G290300, Seita.4G022100, Seita.2G252100, Seita.5G040100, Seita.9G415900

Identifier: CHLOROPHYLL-SYN
Synonyms: light-dependent aerobic 3,8-divinyl-chlorophyllide a biosynthesis I; light-dependent aerobic chlorophyllide a biosynthesis I
Pathway class: Chlorophyllide a Biosynthesis
Linked pathways: chlorophyllide a -> chlorophyll a biosynthesis I; uroporphyrinogen-III -> tetrapyrrole biosynthesis I (from glutamate)
Evidence in the reference record: computational, experimental
References: PMID 1392602, 7889936, 20127142, 8616232

Summary (from the reference record of this pathway):
General Information: Chlorophyll is a green photosynthetic pigment found in photosynthetic plants, algae, and bacteria. Its name is derived from ancient Greek: chloros = green and phyllon = leaf. Chlorophyll absorbs mostly in the blue and, to a lesser extent, red portions of the electromagnetic spectrum, hence its intense green color. There are several variants of chlorophyll (for example, see chlorophyll cycle for the biosynthesis of chlorophyll b and bacteriochlorophyll a biosynthesis for the biosynthesis of bacteriochlorophyll a). T This pathway describes the formation of chlorophyllide a, an important intermediate in the biosynthesis of all chlorophylls. About This Pathway The biosynthetic pathway of chlorophylls begins with the condensation of eight molecules of 5-aminolevulinate (ALA, originating from L-glutamate) to uroporphyrinogen-III, the first cyclic tetrapyrrole (see tetrapyrrole biosynthesis I (from glutamate)). This compound is then sequentially converted to protoporphyrin IX, which is the branch-point intermediate to hemes and chlorophylls. The incorporation of Mg2+ into protoporphyrin IX occurs at the next step, resulting in the formation of Mg-protoporphyrin (MgP). A methyl transferase subsequently converts MgP into magnesium-protoporphyrin IX 13-monomethyl ester (MgPMME), which is the substrate for a cyclase reaction, involving molecular oxygen. The cyclase forms 3,8-divinyl protochlorophyllide a, an intermediate that contains a fifth ring (ring E), characteristic of all chlorophylls. Finally, a combined action by 3,8-divinyl protochlorophyllide a 8-vinyl-reductase (NADPH) and protochlorophyllide oxidoreductase results in the light-dependent formation of chlorophyllide a. This biosynthetic pathway, which occurs in all aerobic photosynthetic organisms, has been described through genetic analysis of bacterial mutants and in vitro reconstitution of individual reactions [PMID 9442890, 12242396, 14617630].
